Polyamine metabolism > polyamine degradation > copper-containing amine oxidase (CuAO)
Oryza sativa Japonica Group, MapMan bin assignment (MapMan store resource 541)

Identifier: 8.5.1
Parent bin: Polyamine metabolism > polyamine degradation

Genes assigned to this bin (3):
- LOC4335335 (amine oxidase [copper-containing] gamma 2-like)
- LOC4340945 (amine oxidase [copper-containing] alpha 3, peroxisomal)
- LOC4340946 (amine oxidase [copper-containing] alpha 2, peroxisomal)
